A KEGG organism pathway
Organism: Mucilaginibacter saanensis (Prokaryotes > Bacteria > Bacteroidota > Mucilaginibacter)
Projected from a reference pathway through KEGG orthologs, so not all of it need apply to this organism.
Only part of this genome's gene assignments is listed here.

Reactions
- Daidzin => Daidzein. Daidzin + H2O <=> Daidzein + beta-D-Glucose (R13051, EC 3.2.1.21). Catalysed by beta-glucosidase: HDF21_22480.
- Genistin => Genistein. Genistin + H2O <=> Genistein + beta-D-Glucose (R13052, EC 3.2.1.21). Catalysed by beta-glucosidase: HDF21_22480.
- Isoquercitrin => Quercetin. Isoquercitrin + H2O <=> Quercetin + beta-D-Glucose (R13065, EC 3.2.1.21). Catalysed by beta-glucosidase: HDF21_22480.
- Naringenin 7-O-beta-D-glucoside => Naringenin. Naringenin 7-O-beta-D-glucoside + H2O <=> Naringenin + beta-D-Glucose (R13081, EC 3.2.1.21). Catalysed by beta-glucosidase: HDF21_22480.

The pathway described above: Degradation of flavonoids - Mucilaginibacter saanensis
KEGG pathway msae00946
Class: Metabolism > Biosynthesis of other secondary metabolites

Flavonoids are polyphenolic compounds with the C6-C3-C6 skeleton structure. Natural flavonoids, including their O-glycoside and C-glycoside forms, are synthesized as plant secondary metabolites and thus ubiquitously found in foods of plant origin. Because of the potential health benefits of dietary flavonoids, there has been much interest in characterizing the involvement of gut microbiome and identifying key metabolites and their interactions. For example, equol metabolized from soy products is known to have estrogenic activity.
